# beta-Alanine metabolism - Lotus japonicus
KEGG pathway lja00410
Organism: Lotus japonicus (Eukaryotes > Plants > Eudicots > Pea family)
The steps and any description are KEGG's general ones. This genome's genes are matched to them by orthology.
Class: Metabolism > Metabolism of other amino acids

Pyrimidine degradation, uracil => beta-alanine, thymine => 3-aminoisobutanoate (module M00046, complete in this genome)
Step 1: Uracil <=> 5,6-Dihydrouracil. 5,6-Dihydrouracil + NADP+ <=> Uracil + NADPH + H+ (R00978, EC 1.3.1.2). Catalysed by dihydropyrimidine dehydrogenase (NADP+): Lj2g3v0658080.1, Lj2g3v0658080.2.
Step 2: 5,6-Dihydrouracil <=> 3-Ureidopropionate. 5,6-Dihydrouracil + H2O <=> 3-Ureidopropionate (R02269, EC 3.5.2.2). Catalysed by dihydropyrimidinase: Lj2g3v3021710.1, Lj2g3v3022760.1.
Step 3: 3-Ureidopropionate <=> beta-Alanine. 3-Ureidopropionate + H2O <=> beta-Alanine + CO2 + Ammonia (R00905, EC 3.5.1.6). Catalysed by beta-ureidopropionase: Lj4g3v0385850.1.
Step 4: New starting compound: Thymine => (R)-5,6-Dihydrothymine. (R)-5,6-Dihydrothymine + NADP+ <=> Thymine + NADPH + H+ (R01415, EC 1.3.1.2). Catalysed by dihydropyrimidine dehydrogenase (NADP+): Lj2g3v0658080.1, Lj2g3v0658080.2.
Step 5: (R)-5,6-Dihydrothymine => (R)-3-Ureidoisobutyrate. (R)-5,6-Dihydrothymine + H2O <=> (R)-3-Ureidoisobutyrate (R03055, EC 3.5.2.2). Catalysed by dihydropyrimidinase: Lj2g3v3021710.1, Lj2g3v3022760.1.
Step 6: (R)-3-Ureidoisobutyrate => (R)-3-Amino-2-methylpropanoate. (R)-3-Ureidoisobutyrate + H2O <=> (R)-3-Amino-2-methylpropanoate + CO2 + Ammonia (R04666, EC 3.5.1.6). Catalysed by beta-ureidopropionase: Lj4g3v0385850.1.

Malonate semialdehyde pathway, propanoyl-CoA => acetyl-CoA (module M00013, partly present)
Step 1: Propanoyl-CoA <=> Propenoyl-CoA. Propanoyl-CoA + Oxygen <=> Propenoyl-CoA + Hydrogen peroxide (R12356, EC 1.3.3.6). Catalysed by acyl-CoA oxidase: Lj4g3v1223640.1, Lj1g3v0385510.1, Lj2g3v2000290.3, Lj2g3v2000290.4, Lj1g3v2358960.1, Lj1g3v2358960.2, Lj1g3v2370090.1, Lj4g3v1221460.1, Lj0g3v0333489.3, Lj4g3v2820140.1.
Step 2: Propenoyl-CoA <=> 3-Hydroxypropionyl-CoA. 3-Hydroxypropionyl-CoA <=> Propenoyl-CoA + H2O (R03045, EC 4.2.1.17). Catalysed by enoyl-CoA hydratase: Lj2g3v3054260.1.
Step 3: 3-Hydroxypropionyl-CoA <=> 3-Hydroxypropanoate. 3-Hydroxypropanoate + CoA <=> 3-Hydroxypropionyl-CoA + H2O (R03158, EC 3.1.2.4). Catalysed by 3-hydroxyisobutyryl-CoA hydrolase: Lj6g3v0932380.1, Lj3g3v0509640.1, Lj0g3v0351029.1, Lj3g3v3189750.1, Lj5g3v0495890.1, Lj4g3v3093990.1.
Step 4: 3-Hydroxypropanoate <=> 3-Oxopropanoate. 3-Hydroxypropanoate + NAD+ <=> 3-Oxopropanoate + NADH + H+ (R01608, EC 1.1.1.59). Catalysed by 3-hydroxyisobutyrate/3-hydroxypropionate dehydrogenase: Lj6g3v1629990.1.
Step 5: 3-Oxopropanoate => Acetyl-CoA. 3-Oxopropanoate + CoA + NAD+ <=> Acetyl-CoA + CO2 + NADH + H+ (R00705, EC 1.2.1.18, 1.2.1.27). Catalysed by malonate-semialdehyde dehydrogenase (acetylating) / methylmalonate-semialdehyde dehydrogenase: Lj6g3v2192260.1, Lj4g3v0388250.1. Alternatively: 3-Oxopropanoate + CoA + NADP+ <=> Acetyl-CoA + CO2 + NADPH + H+ (R00706, EC 1.2.1.18). Catalysed by malonate-semialdehyde dehydrogenase (acetylating) / methylmalonate-semialdehyde dehydrogenase: Lj6g3v2192260.1, Lj4g3v0388250.1.

Further reactions
- beta-Alanine => Pantothenate. ATP + (R)-Pantoate + beta-Alanine <=> AMP + Diphosphate + Pantothenate (R02473, EC 6.3.2.1). Catalysed by pantoate--beta-alanine ligase: Lj1g3v4693050.1.
- L-Aspartate => beta-Alanine. L-Aspartate <=> beta-Alanine + CO2 (R00489, EC 4.1.1.15). Catalysed by glutamate decarboxylase: Lj2g3v2532270.1, Lj2g3v0632430.1, Lj4g3v0166240.1, Lj4g3v0166320.1, Lj6g3v0393220.1, Lj6g3v0393230.1.
- Malonyl-CoA => Acetyl-CoA. Malonyl-CoA <=> Acetyl-CoA + CO2 (R00233, EC 4.1.1.9). Catalysed by malonyl-CoA decarboxylase: Lj6g3v1812080.2.
- Spermine => Spermidine + 3-Aminopropanal. Spermine + Oxygen + H2O <=> Spermidine + 3-Aminopropanal + Hydrogen peroxide (R09076, EC 1.5.3.16, 1.5.3.17). Catalysed by spermine oxidase: Lj6g3v1269730.1, Lj6g3v1269740.1; polyamine oxidase: Lj3g3v0824920.1; polyamine oxidase: Lj6g3v0933770.1, Lj2g3v3070870.2, Lj6g3v0366930.1.
- 3-Aminopropanal => beta-Alanine. 3-Aminopropanal + NAD+ + H2O <=> beta-Alanine + NADH + H+ (R00904, EC 1.2.1.3). Catalysed by aldehyde dehydrogenase (NAD+): Lj3g3v3237960.1, Lj3g3v3237960.2, Lj3g3v3237980.1, Lj0g3v0286699.1, Lj0g3v0286699.2, Lj0g3v0286699.3, Lj0g3v0299699.1, Lj1g3v0838120.1, Lj0g3v0274549.1, Lj0g3v0274549.2, Lj0g3v0133709.1, Lj2g3v1014560.1, Lj2g3v1014560.2, Lj1g3v1306830.1, Lj1g3v1306830.2, Lj4g3v1534920.1, Lj4g3v1534920.2, Lj4g3v2827880.1; aldehyde dehydrogenase family 7 member A1: Lj6g3v1177340.1.
- Spermidine => 1,3-Diaminopropane + 4-Aminobutyraldehyde. Spermidine + Oxygen + H2O <=> 1,3-Diaminopropane + 4-Aminobutyraldehyde + Hydrogen peroxide (R01914, EC 1.5.3.14). Catalysed by polyamine oxidase: Lj3g3v0824920.1.
- 4-Aminobutyraldehyde => 4-Aminobutanoate. 4-Aminobutyraldehyde + NAD+ + H2O <=> 4-Aminobutanoate + NADH + H+ (R02549, EC 1.2.1.3). Catalysed by aldehyde dehydrogenase (NAD+): Lj3g3v3237960.1, Lj3g3v3237960.2, Lj3g3v3237980.1, Lj0g3v0286699.1, Lj0g3v0286699.2, Lj0g3v0286699.3, Lj0g3v0299699.1, Lj1g3v0838120.1, Lj0g3v0274549.1, Lj0g3v0274549.2, Lj0g3v0133709.1, Lj2g3v1014560.1, Lj2g3v1014560.2, Lj1g3v1306830.1, Lj1g3v1306830.2, Lj4g3v1534920.1, Lj4g3v1534920.2, Lj4g3v2827880.1; aldehyde dehydrogenase family 7 member A1: Lj6g3v1177340.1.
- 1,3-Diaminopropane => 3-Aminopropanal. 1,3-Diaminopropane + Oxygen + H2O <=> 3-Aminopropanal + Ammonia + Hydrogen peroxide (R03139, EC 1.4.3.21). Catalysed by primary-amine oxidase: Lj0g3v0278169.1, Lj0g3v0161899.1, Lj0g3v0161929.1, Lj0g3v0086469.1, Lj2g3v1242220.1, Lj5g3v2046150.1, Lj5g3v2046160.1, Lj4g3v2376120.1.
- Spermidine => 3-Aminopropanal. Spermidine + Oxygen + H2O <=> Putrescine + 3-Aminopropanal + Hydrogen peroxide (R09077, EC 1.5.3.17). Catalysed by polyamine oxidase: Lj6g3v0933770.1, Lj2g3v3070870.2, Lj6g3v0366930.1.

Modules complete in this genome
- Pyrimidine degradation, uracil => beta-alanine, thymine => 3-aminoisobutanoate (M00046)
